UMP biosynthesis via de novo pathway in Pseudodesulfovibrio aespoeensis Aspo-2

Class: Pyrimidine metabolism. Proteins placed by automatic annotation (unreviewed entries).

Sub-pathway: (S)-dihydroorotate from bicarbonate
Step 1 of 3: carbamoyl-phosphate synthase (glutamine-hydrolyzing) (EC 6.3.5.5); glutaminase (EC 3.5.1.2). Genes: carA (Daes_2279, E6VTC6)
  hydrogencarbonate + L-glutamine + 2 ATP + H2O = carbamoyl phosphate + L-glutamate + 2 ADP + phosphate + 2 H(+) [RHEA:18633]
  L-glutamine + H2O = L-glutamate + NH4(+) [RHEA:15889]
Step 1 of 3: carbamoyl-phosphate synthase (glutamine-hydrolyzing) (EC 6.3.5.5); carbamoyl-phosphate synthase (ammonia) (EC 6.3.4.16). Genes: carB (Daes_1204, E6VU25)
  hydrogencarbonate + L-glutamine + 2 ATP + H2O = carbamoyl phosphate + L-glutamate + 2 ADP + phosphate + 2 H(+) [RHEA:18633]
  hydrogencarbonate + NH4(+) + 2 ATP = carbamoyl phosphate + 2 ADP + phosphate + 2 H(+) [RHEA:18029]
Step 2 of 3: aspartate carbamoyltransferase (EC 2.1.3.2). Genes: pyrB (Daes_3196, E6VRQ1)
  carbamoyl phosphate + L-aspartate = N-carbamoyl-L-aspartate + phosphate + H(+) [RHEA:20013]
Step 3 of 3: dihydroorotase (EC 3.5.2.3). Genes: pyrC (Daes_3195, E6VRQ0)
  (S)-dihydroorotate + H2O = N-carbamoyl-L-aspartate + H(+) [RHEA:24296]

Sub-pathway: UMP from orotate
Step 1 of 2: orotate phosphoribosyltransferase (EC 2.4.2.10). Genes: pyrE (Daes_2507, E6VV02)
  orotidine 5'-phosphate + diphosphate = orotate + 5-phospho-alpha-D-ribose 1-diphosphate [RHEA:10380]
Step 2 of 2: orotidine-5'-phosphate decarboxylase (EC 4.1.1.23). Genes: pyrF (Daes_2312, E6VTN0)
  orotidine 5'-phosphate + H(+) = UMP + CO2 [RHEA:11596]

Not placed at a step:
Member. Genes: pyrD (Daes_1212, E6VU33)
  (S)-dihydroorotate + A = orotate + AH2 [RHEA:18073]
